L-proline degradation into L-glutamate in Bos taurus

Class: Amino-acid degradation. Proteins placed by automatic annotation (unreviewed entries).

Sub-pathway: L-glutamate from L-proline
Step 2 of 2: L-glutamate gamma-semialdehyde dehydrogenase (EC 1.2.1.88). Genes: ALDH4A1 (A0A3Q1MVR8)
  L-glutamate 5-semialdehyde + NAD(+) + H2O = L-glutamate + NADH + 2 H(+) [RHEA:30235]
